One subsystem of EMBL GEMs Legionella geestiana ATCC 49504, a genome-scale metabolic model of Legionella geestiana ATCC 49504: 24 reactions and 11 genes.
The model file names no subsystems; reactions are grouped by the subsystem or pathway that their identifiers have in BiGG, VMH, KEGG or MetaCyc, so a group may be only a fragment of its pathway.

- Acetaldehyde [extracellular space] <=> Acetaldehyde [cytosol]. Acetaldehyde reversible transport, spontaneous (no gene).
- L-Arginine [extracellular space] + H+ [extracellular space] => L-Arginine [cytosol] + H+ [cytosol]. L arganine reversible transport via proton symport, encoded by WP_028385776.1 or WP_051550993.1.
- L-Aspartate [extracellular space] + 2 H+ [extracellular space] => L-Aspartate [cytosol] + 2 H+ [cytosol]. Aspartate transport via proton symport (2 H), encoded by WP_028386793.1.
- Benzoate [extracellular space] <=> Benzoate [cytosol]. Benzoate transport (diffusion), spontaneous (no gene).
- CO2 [extracellular space] <=> CO2 [cytosol]. CO2 transporter via diffusion, spontaneous (no gene).
- Phosphoenolpyruvate [cytosol] + D-Fructose [extracellular space] => D-Fructose 6-phosphate [cytosol] + Pyruvate [cytosol]. Fructose transport via PEP:Pyr PTS (f6p generating), no gene assigned.
- Fumarate [extracellular space] + 2 H+ [extracellular space] => Fumarate [cytosol] + 2 H+ [cytosol]. Fumarate transport via proton symport (2 H), encoded by WP_028386793.1.
- D-Glucose [extracellular space] + H+ [extracellular space] => D-Glucose [cytosol] + H+ [cytosol]. D-glucose transport in via proton symport, encoded by WP_028386465.1.
- H2O [extracellular space] <=> H2O [cytosol]. H2O transport via diffusion, spontaneous (no gene).
- Hydrogen sulfide [extracellular space] <=> Hydrogen sulfide [cytosol]. H2St, spontaneous (no gene).
- H+ [extracellular space] + Potassium [extracellular space] => H+ [cytosol] + Potassium [cytosol]. Potassium reversible transport  via proton symport, encoded by WP_028385677.1 or WP_028387356.1.
- H+ [extracellular space] + L-Lysine [extracellular space] => H+ [cytosol] + L-Lysine [cytosol]. L lysine reversible transport via proton symport, encoded by WP_028387485.1.
- 2 H+ [extracellular space] + L-Malate [extracellular space] => 2 H+ [cytosol] + L-Malate [cytosol]. Malate transport via proton symport (2 H), encoded by WP_028386793.1.
- Ammonium [extracellular space] <=> Ammonium [cytosol]. Ammonia reversible transport, spontaneous (no gene).
- O2 [extracellular space] <=> O2 [cytosol]. O2 transport  diffusion, spontaneous (no gene).
- H+ [extracellular space] + Phosphate [extracellular space] <=> H+ [cytosol] + Phosphate [cytosol]. Phosphate reversible transport via symport, encoded by WP_028385667.1 or WP_028386822.1.
- H+ [extracellular space] + L-Proline [extracellular space] <=> H+ [cytosol] + L-Proline [cytosol]. L proline reversible transport via proton symport, encoded by WP_028387214.1.
- Ornithine [cytosol] + Putrescine [extracellular space] <=> Putrescine [cytosol] + Ornithine [extracellular space]. Putrescine/ornithine antiporter, encoded by WP_028387485.1.
- Pyridoxine [extracellular space] <=> Pyridoxine [cytosol]. Pyridoxine transport via diffusion, no gene assigned.
- Spermidine [cytosol] + H+ [extracellular space] => H+ [cytosol] + Spermidine [extracellular space]. Spermidine transport out via proton antiport, encoded by WP_081776707.1.
- 2 H+ [extracellular space] + Succinate [extracellular space] => 2 H+ [cytosol] + Succinate [cytosol]. Succinate transport via proton symport (2 H), encoded by WP_028386793.1.
- H+ [extracellular space] + Succinate [extracellular space] <=> H+ [cytosol] + Succinate [cytosol]. Succinate transport via proton symport, encoded by WP_028386793.1.
- H+ [extracellular space] + Thiamin [extracellular space] => H+ [cytosol] + Thiamin [cytosol]. Thiamine transport in via proton symport, no gene assigned.
- Sodium [extracellular space] + L-Threonine [extracellular space] => Sodium [cytosol] + L-Threonine [cytosol]. L-threonine  via sodium symport, no gene assigned.

Subsystem: Transport, extracellular